A KEGG organism pathway
Organism: Methanosarcina flavescens (Prokaryotes > Archaea > Methanobacteriota > Methanosarcina)
Projected from a reference pathway through KEGG orthologs, so not all of it need apply to this organism.

Genes:
  mprF (AOB57_014070): bifunctional lysylphosphatidylglycerol flippase/synthetase MprF [K14205; EC 2.3.2.3]

Name of this pathway: Cationic antimicrobial peptide (CAMP) resistance - Methanosarcina flavescens
KEGG pathway mfz01503
Class: Human Diseases > Drug resistance: antimicrobial
